# Ribosome - Shewanella spartinae
KEGG pathway sspa03010
Organism: Shewanella spartinae (Prokaryotes > Bacteria > other Gammaproteobacteria > Shewanella)
Derived from the reference map by orthology, which does not show that the pathway is active here.
Class: Genetic Information Processing > Translation

## Genes
K0I31_00705: 16S ribosomal RNA [K01977]
K0I31_01025: 16S ribosomal RNA [K01977]
K0I31_12310: 16S ribosomal RNA [K01977]
K0I31_15365: 16S ribosomal RNA [K01977]
K0I31_17820: 16S ribosomal RNA [K01977]
K0I31_17855: 16S ribosomal RNA [K01977]
K0I31_19450: 16S ribosomal RNA [K01977]
K0I31_19900: 16S ribosomal RNA [K01977]
K0I31_00720: 23S ribosomal RNA [K01980]
K0I31_01030: 23S ribosomal RNA [K01980]
K0I31_12295: 23S ribosomal RNA [K01980]
K0I31_15360: 23S ribosomal RNA [K01980]
K0I31_17815: 23S ribosomal RNA [K01980]
K0I31_17840: 23S ribosomal RNA [K01980]
K0I31_19445: 23S ribosomal RNA [K01980]
K0I31_19895: 23S ribosomal RNA [K01980]
rrf (K0I31_00725): 5S ribosomal RNA [K01985]
rrf (K0I31_01035): 5S ribosomal RNA [K01985]
rrf (K0I31_12290): 5S ribosomal RNA [K01985]
rrf (K0I31_15355): 5S ribosomal RNA [K01985]
rrf (K0I31_17810): 5S ribosomal RNA [K01985]
rrf (K0I31_17825): 5S ribosomal RNA [K01985]
rrf (K0I31_17835): 5S ribosomal RNA [K01985]
rrf (K0I31_19440): 5S ribosomal RNA [K01985]
rrf (K0I31_19890): 5S ribosomal RNA [K01985]
rpsA (K0I31_10090): 30S ribosomal protein S1 [K02945]
rpsB (K0I31_13705): 30S ribosomal protein S2 [K02967]
rpsC (K0I31_00860): 30S ribosomal protein S3 [K02982]
rpsD (K0I31_00950): 30S ribosomal protein S4 [K02986]
rpsE (K0I31_00915): 30S ribosomal protein S5 [K02988]
rpsF (K0I31_16980): 30S ribosomal protein S6 [K02990]
rpsG (K0I31_00810): 30S ribosomal protein S7 [K02992]
rpsH (K0I31_00900): 30S ribosomal protein S8 [K02994]
rpsI (K0I31_17020): 30S ribosomal protein S9 [K02996]
rpsJ (K0I31_00825): 30S ribosomal protein S10 [K02946]
rpsK (K0I31_00945): 30S ribosomal protein S11 [K02948]
rpsL (K0I31_00805): 30S ribosomal protein S12 [K02950]
rpsM (K0I31_00940): 30S ribosomal protein S13 [K02952]
rpsN (K0I31_00895): 30S ribosomal protein S14 [K02954]
rpsO (K0I31_14705): 30S ribosomal protein S15 [K02956]
rpsP (K0I31_05360): 30S ribosomal protein S16 [K02959]
rpsQ (K0I31_00875): 30S ribosomal protein S17 [K02961]
rpsR (K0I31_16970): 30S ribosomal protein S18 [K02963]
rpsS (K0I31_00850): 30S ribosomal protein S19 [K02965]
rpsT (K0I31_05525): 30S ribosomal protein S20 [K02968]
rpsU (K0I31_05005): 30S ribosomal protein S21 [K02970]
rplA (K0I31_00780): 50S ribosomal protein L1 [K02863]
rplB (K0I31_00845): 50S ribosomal protein L2 [K02886]
rplC (K0I31_00830): 50S ribosomal protein L3 [K02906]
rplD (K0I31_00835): 50S ribosomal protein L4 [K02926]
rplE (K0I31_00890): 50S ribosomal protein L5 [K02931]
rplF (K0I31_00905): 50S ribosomal protein L6 [K02933]
rplI (K0I31_16965): 50S ribosomal protein L9 [K02939]
rplJ (K0I31_00785): 50S ribosomal protein L10 [K02864]
rplK (K0I31_00775): 50S ribosomal protein L11 [K02867]
rplL (K0I31_00790): 50S ribosomal protein L7/L12 [K02935]
rplM (K0I31_17025): 50S ribosomal protein L13 [K02871]
rplN (K0I31_00880): 50S ribosomal protein L14 [K02874]
rplO (K0I31_00925): 50S ribosomal protein L15 [K02876]
rplP (K0I31_00865): 50S ribosomal protein L16 [K02878]
rplQ (K0I31_00960): 50S ribosomal protein L17 [K02879]
rplR (K0I31_00910): 50S ribosomal protein L18 [K02881]
rplS (K0I31_05375): 50S ribosomal protein L19 [K02884]
rplT (K0I31_10590): 50S ribosomal protein L20 [K02887]
rplU (K0I31_04415): 50S ribosomal protein L21 [K02888]
rplV (K0I31_00855): 50S ribosomal protein L22 [K02890]
rplW (K0I31_00840): 50S ribosomal protein L23 [K02892]
rplX (K0I31_00885): 50S ribosomal protein L24 [K02895]
rplY (K0I31_09455): 50S ribosomal protein L25 [K02897]
rpmA (K0I31_04420): 50S ribosomal protein L27 [K02899]
rpmB (K0I31_18035): 50S ribosomal protein L28 [K02902]
rpmC (K0I31_00870): 50S ribosomal protein L29 [K02904]
rpmD (K0I31_00920): 50S ribosomal protein L30 [K02907]
rpmE (K0I31_01945): 50S ribosomal protein L31 [K02909]
rpmF (K0I31_08295): 50S ribosomal protein L32 [K02911]
rpmG (K0I31_18030): 50S ribosomal protein L33 [K02913]
rpmH (K0I31_20080): 50S ribosomal protein L34 [K02914]
rpmI (K0I31_10595): 50S ribosomal protein L35 [K02916]
rpmJ (K0I31_00935): 50S ribosomal protein L36 [K02919]
